A KEGG organism pathway
Organism: Leptospirillum sp. Group II (Prokaryotes > Bacteria > Nitrospirota > Leptospirillum)
The steps and any description are KEGG's general ones. This genome's genes are matched to them by orthology.

[Genes]
ABH19_02020: hypothetical protein [K12340]
ABH19_05370: transporter [K12340]
ABH19_05390: transporter [K12340]
ABH19_06880: transporter [K12340]
ABH19_07995: transporter [K12340]
ABH19_12980: transporter [K12340]
ABH19_08845: general secretion pathway protein GspD [K02453]
ABH19_08840: general secretion pathway protein GspC [K02452]
ABH19_08855: general secretion pathway protein GspF [K02455]
ABH19_08860: general secretion pathway protein GspG [K02456]
ABH19_06260: hypothetical protein [K02457]
ABH19_06265: general secretion pathway protein GspI [K02458]
ABH19_06270: general secretion pathway protein GspJ [K02459]
ABH19_08880: general secretion pathway protein GspK [K02460]
ABH19_08875: hypothetical protein [K02462]
ABH19_08850: general secretion pathway protein GspE [K02454; EC 7.4.2.8]
ABH19_07620: preprotein translocase subunit SecD [K03072]
ABH19_07615: preprotein translocase subunit SecF [K03074]
ABH19_05090: preprotein translocase (SecE) [K03073]
ABH19_00345: preprotein translocase subunit SecG [K03075]
ABH19_05245: preprotein translocase subunit SecY [K03076]
ABH19_07625: preprotein translocase subunit YajC [K03210]
ABH19_13450: membrane protein [K03217]
ABH19_09030: preprotein translocase subunit SecA [K03070; EC 7.4.2.8]
ABH19_08465: cell division protein (FtsY) [K03110]
ABH19_08195: signal recognition particle [K03106; EC 3.6.5.4]
ABH19_09785: preprotein translocase subunit TatA [K03116]
ABH19_11585: hypothetical protein [K03117]
ABH19_11580: preprotein translocase [K03118]

The pathway described above: Bacterial secretion system - Leptospirillum sp. Group II
KEGG pathway leg03070
Class: Environmental Information Processing > Membrane transport
